Protein modification > phosphorylation > TKL protein kinase superfamily > protein kinase (LRR-VII)
Calamus simplicifolius, MapMan bin assignment (PLAZA 5.0)

Identifier: 18.4.1.7
Parent bin: Protein modification > phosphorylation > TKL protein kinase superfamily

Genes assigned to this bin (8):
CALSI_Maker00027505, CALSI_Maker00033341, CALSI_Maker00030361, CALSI_Maker00021650, CALSI_Maker00014455, CALSI_Maker00048654, CALSI_Maker00026897, CALSI_Maker00039306
